Organism: Peptostreptococcus russellii. Proteins placed by automatic annotation (unreviewed entries).

Member: tRNA (guanine(46)-N(7))-methyltransferase (EC 2.1.1.33). Genes: trmB (SAMN05216454_101275, A0A1H8EWU7), trmB (UF10_04415, A0A2P7Q1L1)
  guanosine(46) in tRNA + S-adenosyl-L-methionine = N(7)-methylguanosine(46) in tRNA + S-adenosyl-L-homocysteine [RHEA:42708]

Pathway: N(7)-methylguanine-tRNA biosynthesis (trna modification) in Peptostreptococcus russellii.
